Pathway: Homologous recombination - Pristimantibacillus lignocellulolyticus
KEGG pathway plig03440
Organism: Pristimantibacillus lignocellulolyticus (Prokaryotes > Bacteria > Bacilli > Pristimantibacillus)
Genes are placed on KEGG's reference pathway by orthology. The organism may not use every step.
Class: Genetic Information Processing > Replication and repair

Homologous recombination (HR) is essential for the accurate repair of DNA double-strand breaks (DSBs), potentially lethal lesions. HR takes place in the late S-G2 phase of the cell cycle and involves the generation of a single-stranded region of DNA, followed by strand invasion, formation of a Holliday junction, DNA synthesis using the intact strand as a template, branch migration and resolution. It is investigated that RecA/Rad51 family proteins play a central role. The breast cancer susceptibility protein Brca2 and the RecQ helicase BLM (Bloom syndrome mutated) are tumor suppressors that maintain genome integrity, at least in part, through HR.

## Genes
- recJ (NAG76_13915): single-stranded-DNA-specific exonuclease RecJ [K07462; EC 3.1.-.-]
- ssb (NAG76_06655): single-stranded DNA-binding protein [K03111]
- recF (NAG76_06825): DNA replication/repair protein RecF [K03629]
- recO (NAG76_21230): DNA repair protein RecO [K03584]
- recR (NAG76_04585): recombination mediator RecR [K06187]
- recA (NAG76_16815): recombinase RecA [K03553]
- polA (NAG76_22140): DNA polymerase I [K02335; EC 2.7.7.7]
- ruvA (NAG76_13850): Holliday junction branch migration protein RuvA [K03550]
- ruvB (NAG76_13855): Holliday junction branch migration DNA helicase RuvB [K03551; EC 5.6.2.4]
- ruvC (NAG76_13845): crossover junction endodeoxyribonuclease RuvC [K01159; EC 3.1.21.10]
- NAG76_22285: hypothetical protein [K01159; EC 3.1.21.10]
- recG (NAG76_15820): ATP-dependent DNA helicase RecG [K03655; EC 5.6.2.4]
- NAG76_12670: AAA family ATPase [K03581; EC 3.1.11.5]
- NAG76_13360: DNA polymerase III subunit alpha [K02337; EC 2.7.7.7]
- NAG76_16635: PolC-type DNA polymerase III [K03763; EC 2.7.7.7]
- dnaN (NAG76_06815): DNA polymerase III subunit beta [K02338; EC 2.7.7.7]
- dnaX (NAG76_04595): DNA polymerase III subunit gamma/tau [K02343; EC 2.7.7.7]
- holA (NAG76_21420): DNA polymerase III subunit delta [K02340; EC 2.7.7.7]
- holB (NAG76_06940): DNA polymerase III subunit delta' [K02341; EC 2.7.7.7]
- NAG76_21615: exonuclease domain-containing protein [K02342; EC 2.7.7.7]
- priA (NAG76_15745): primosomal protein N' [K04066; EC 5.6.2.4]
